# Erf
Organism: Rattus norvegicus (translated from human by orthology)
Evidence: text mining, prediction, high-throughput screens or automatic expansion of pathway diagrams; not curated as such by hand
Identifier: A0A8I6A9F0

Text-mined or predicted regulation:
1. Egf acts on Erf [BEL-Large-Corpus; PMID 17081983]
2. Fos (Protein c-Fos) regulates transcription of Erf [PAZAR, DoRothEA confidence D; PMID 20139302]
3. Myc (Myc proto-oncogene protein) induces transcription of Erf [ExTRI; PMID 21576194]
4. Tfe3 induces transcription of Erf [ExTRI; PMID 9765209]
5. Transcription factors without a cited paper, each regulates transcription of Erf: A0A8I5ZMQ8, Ets1, Foxa1, Hnf4a, Mitf, Tfap2c [PAZAR, DoRothEA confidence D]; A0A8I6AMA1 [HOCOMOCO, ReMap, DoRothEA confidence C]; Arid2, Foxp2, Maz, Six5, Smad5, Sox9, Znf740 [ReMap, DoRothEA confidence D]; Creb1 [RegNetwork, TRED, DoRothEA confidence D]; Egr1 [ENCODE-proximal, PAZAR, ReMap, DoRothEA confidence B]; Nr3c1 [ENCODE-proximal]; Rara [ARACNe-GTEx, ReMap, DoRothEA confidence C]